# Axon guidance - Muntiacus reevesi (Reeves' muntjac)
KEGG pathway mree04360
Organism: Muntiacus reevesi (Reeves' muntjac) (Eukaryotes > Animals > Mammals > Artiodactyla)
The steps and any description are KEGG's general ones. This genome's genes are matched to them by orthology.
Class: Organismal Systems > Development and regeneration

Interactions and regulation (reference wiring, genes placed by orthology)
- Key: -> activation, -| inhibition, => induced expression, =| repressed expression, --- binding, -+- dissociation, ..> indirect effect, -/- lost interaction, ... state change.
- NTNG1 --- LRRC4C
- NTN1 -> DCC; the complex of DCC + UNC5C group (UNC5C, UNC5B, UNC5A, UNC5D)
- DCC -> PLCG1/PLCG2
- DCC -> PTK2 (phosphorylation)
- DCC --- NCK1
- NCK1 --- PAK1 group (PAK1, PAK2, PAK3, PAK5, PAK6)
- PTK2 -> FYN; SRC
- SRC -> RAC1/RAC2/RAC3; CDC42
- CDC42 -> PAK1 group; ABLIM2/ABLIM3/ABLIM1
- RAC1/RAC2/RAC3 -> PAK1 group; ABLIM2/ABLIM3/ABLIM1
- FYN -> RAC1/RAC2/RAC3; CDC42
- FYN -| RHOA
- RHOA -> ROCK1/ROCK2
- PLCG1/PLCG2 -> Calcium cation (indirect effect)
- Calcium cation -> PPP3CA group (PPP3CA, PPP3CB, PPP3CC, PPP3R1, PPP3R2)
- PPP3CA group -> NFATC2/NFATC3/NFATC4 (dephosphorylation)
- RGMA -> NEO1
- NEO1 -> PTK2
- NEO1 --- ARHGEF12
- PTK2 -> RHOA (indirect effect)
- ROCK1/ROCK2 -> MYL9/136166386 [MYL12]/136166387 [MYL12] (phosphorylation)
- PTK2 -> DCC; UNC5C group (phosphorylation)
- UNC5C group --- PTPN11/136169108 [PTPN11]
- SRC -> DCC; UNC5C group (phosphorylation)
- EFNA1 group (EFNA1, EFNA3, EFNA4, EFNA5, EFNA2) -> RASA1; FYN; EPHA1 group (EPHA1, EPHA2, EPHA3, EPHA4, EPHA5, EPHA6, EPHA8)
- EPHA1 group -> ABL1; RASA1; NGEF
- NGEF -> RHOA
- NGEF -| RAC1/RAC2/RAC3; CDC42
- RASA1 -| HRAS/KRAS/NRAS
- HRAS/KRAS/NRAS -> MAPK1/MAPK3 (indirect effect)
- ABL1 -> ENAH
- EFNB2/EFNB3/EFNB1 -> EPHB1/EPHB2/EPHB4
- EFNB2/EFNB3/EFNB1 --- RGS3
- RGS3 -| GNAI3/GNAI2/GNAI1
- EPHB1/EPHB2/EPHB4 -> ABL1; RASA1; NGEF
- CXCL12 -> CXCR4
- CXCR4 -> GNAI3/GNAI2/GNAI1
- SLIT1 -> ROBO2; ROBO1
- ROBO1 -> PAK1 group
- PAK1 group -> RAC1/RAC2/RAC3
- ROBO2 -> PAK1 group
- SLIT2 -> ROBO2; ROBO1
- ROBO3 -| ROBO1
- ABL1 -> ENAH; ROBO2; ROBO1 (phosphorylation)
- SEMA3G group (SEMA3G, SEMA3B, SEMA3F, SEMA3D, SEMA3A, SEMA3E, SEMA3C) -> NRP1
- L1CAM -> NRP1
- RRAS -> RHOA
- RHOA -> RAF1 (indirect effect)
- FES -> PLXNA3 group (PLXNA3, PLXNA1, PLXNA2, PLXNA4); DPYSL2 (phosphorylation)
- PLXNA3 group -> RAC1/RAC2/RAC3
- PLXNA3 group --- NRP1
- PAK1 group -> LIMK1/LIMK2 (phosphorylation)
- LIMK1/LIMK2 -| CFL2/CFL1 (phosphorylation)
- FYN -> PLXNA3 group; CDK5 (phosphorylation)
- CDK5 -> DPYSL2 (phosphorylation)
- RHOD --- PLXNA3 group
- GSK3B -> DPYSL2 (phosphorylation)
- SEMA7A -> PLXNC1; ITGB1
- ITGB1 -> PTK2 (indirect effect)
- PTK2 -> MAPK1/MAPK3 (indirect effect)
- ARHGEF12 -> RHOA
- SHH -> PTCH1; BOC
- PTCH1 -> SMO
- SMO -> PRKCA
- SMO -> Calcium cation (indirect effect)
- Calcium cation -> PRKCA
- PRKCA -> ILK (phosphorylation)
- BOC -> SMO
- SMO -> FYN/SRC (phosphorylation, indirect effect)
- WNT5B/WNT5A -> FZD3; RYK
- RYK -> Calcium cation (indirect effect)
- Calcium cation -> CAMK2D group (CAMK2D, CAMK2A, CAMK2G, CAMK2B)
- FZD3 -> Calcium cation (indirect effect)
- WNT4 -> FZD3
- FZD3 -> PIK3CD group (PIK3CD, PIK3CB, PIK3CA, PIK3R1, PIK3R3, PIK3R2) (indirect effect)
- PIK3CD group -> PDPK1 (indirect effect)
- PDPK1 -> the complex of PRKCZ + PARD6B/PARD6A/PARD6G + PARD3 (indirect effect)
- the complex of PRKCZ + PARD6B/PARD6A/PARD6G + PARD3 -| GSK3B (phosphorylation)
- the complex of BMP7 + GDF7 -> the complex of BMPR1B + BMPR2
- the complex of BMPR1B + BMPR2 -> LIMK1
- LIMK1 -| CFL2/CFL1 (phosphorylation)
- TRPC1 group (TRPC1, TRPC3, TRPC4, TRPC5, TRPC6) -> BMPR2
- PPP3CA group -> SSH1/SSH2/SSH3
- SSH1/SSH2/SSH3 -> CFL2/CFL1 (dephosphorylation)
- PARD3 --- the complex of PRKCZ + PARD6B/PARD6A/PARD6G

Genes
- WNT4 (136163075): wingless-type MMTV integration site family, member 4 [K00408]
- WNT5B (136160245): wingless-type MMTV integration site family, member 5 [K00444]
- WNT5A (136166737): wingless-type MMTV integration site family, member 5 [K00444]
- PIK3CD (136168397): phosphatidylinositol-4,5-bisphosphate 3-kinase catalytic subunit alpha/beta/delta [K00922; EC 2.7.1.153]
- PIK3CB (136173277): phosphatidylinositol-4,5-bisphosphate 3-kinase catalytic subunit alpha/beta/delta [K00922; EC 2.7.1.153]
- PIK3CA (136173768): phosphatidylinositol-4,5-bisphosphate 3-kinase catalytic subunit alpha/beta/delta [K00922; EC 2.7.1.153]
- PLCG1 (136159600): phosphatidylinositol phospholipase C, gamma-1 [K01116; EC 3.1.4.11]
- CDK5 (136170883): cyclin-dependent kinase 5 [K02090; EC 2.7.11.22]
- FZD3 (136148310): frizzled 3 [K02329]
- PIK3R1 (136146704): phosphoinositide-3-kinase regulatory subunit alpha/beta/delta [K02649]
- PIK3R3 (136152603): phosphoinositide-3-kinase regulatory subunit alpha/beta/delta [K02649]
- PIK3R2 (136155561): phosphoinositide-3-kinase regulatory subunit alpha/beta/delta [K02649]
- PRKCA (136150080): classical protein kinase C alpha type [K02677; EC 2.7.11.13]
- HRAS (136168910): (RefSeq) GTPase HRas isoform X1 [K02833]
- GSK3B (136173713): glycogen synthase kinase 3 beta [K03083; EC 2.7.11.26]
- CXCR4 (136163412): C-X-C chemokine receptor type 4 [K04189]
- PARD3 (136159160): partitioning defective protein 3 [K04237]
- PPP3CA (136147782): serine/threonine-protein phosphatase 2B catalytic subunit [K04348; EC 3.1.3.16]
- PPP3CB (136159867): serine/threonine-protein phosphatase 2B catalytic subunit [K04348; EC 3.1.3.16]
- PPP3CC (136176916): serine/threonine-protein phosphatase 2B catalytic subunit [K04348; EC 3.1.3.16]
- RASA1 (136143839): Ras GTPase-activating protein 1 [K04352]
- RAF1 (136166927): RAF proto-oncogene serine/threonine-protein kinase [K04366; EC 2.7.11.1]
- MAPK1 (136145840): (RefSeq) mitogen-activated protein kinase 1 isoform X1 [K04371; EC 2.7.11.24]
- MAPK3 (136160648): (RefSeq) mitogen-activated protein kinase 3 [K04371; EC 2.7.11.24]
- RAC1 (136160297): (RefSeq) ras-related C3 botulinum toxin substrate 1 isoform X1 [K04392]
- CDC42 (136164685): (RefSeq) cell division control protein 42 homolog [K04393]
- PAK1 (136169452): p21-activated kinase 1 [K04409; EC 2.7.11.1]
- PAK2 (136173100): p21-activated kinase 2 [K04410; EC 2.7.11.1]
- RHOA (136166831): (RefSeq) transforming protein RhoA [K04513]
- ROCK1 (136166358): Rho-associated protein kinase 1 [K04514; EC 2.7.11.39]
- CAMK2D (136147825): calcium/calmodulin-dependent protein kinase (CaM kinase) II [K04515; EC 2.7.11.17]
- CAMK2A (136156276): calcium/calmodulin-dependent protein kinase (CaM kinase) II [K04515; EC 2.7.11.17]
- CAMK2G (136159879): calcium/calmodulin-dependent protein kinase (CaM kinase) II [K04515; EC 2.7.11.17]
- CAMK2B (136170272): calcium/calmodulin-dependent protein kinase (CaM kinase) II [K04515; EC 2.7.11.17]
- GNAI3 (136147969): (RefSeq) guanine nucleotide-binding protein G(i) subunit alpha-3 [K04630]
- GNAI2 (136166807): (RefSeq) guanine nucleotide-binding protein G(i) subunit alpha-2 [K04630]
- GNAI1 (136171075): (RefSeq) guanine nucleotide-binding protein G(i) subunit alpha-1 [K04630]
- BMPR2 (136164988): bone morphogenetic protein receptor type-2 [K04671; EC 2.7.11.30]
- TRPC1 (136173783): transient receptor potential cation channel subfamily C member 1 [K04964]
- TRPC3 (136145692): transient receptor potential cation channel subfamily C member 3 [K04966]
- TRPC4 (136144175): transient receptor potential cation channel subfamily C member 4 [K04967]
- TRPC5 (136153513): transient receptor potential cation channel subfamily C member 5 [K04968]
- TRPC6 (136174183): transient receptor potential cation channel subfamily C member 6 [K04969]
- MET (136171193): proto-oncogene tyrosine-protein kinase Met [K05099; EC 2.7.10.1]
- EPHA1 (136170504): Eph receptor A1 [K05102; EC 2.7.10.1]
- EPHA2 (136164630): Eph receptor A2 [K05103; EC 2.7.10.1]
- EPHA3 (136152374): Eph receptor A3 [K05104; EC 2.7.10.1]
- EPHA4 (136164878): Eph receptor A4 [K05105; EC 2.7.10.1]
- EPHA5 (136152872): Eph receptor A5 [K05106; EC 2.7.10.1]
- EPHA6 (136152476): Eph receptor A6 [K05107; EC 2.7.10.1]
- EPHA8 (136163076): Eph receptor A8 [K05109; EC 2.7.10.1]
- EPHB1 (136173099): Eph receptor B1 [K05110; EC 2.7.10.1]
- EPHB2 (136163080): Eph receptor B2 [K05111; EC 2.7.10.1]
- EPHB4 (136160800): Eph receptor B4 [K05113; EC 2.7.10.1]
- RYK (136173098): RYK receptor-like tyrosine kinase [K05128; EC 2.7.10.1]
- EFNA1 (136144881): (RefSeq) ephrin-A1 [K05462]
- EFNA3 (136144944): (RefSeq) ephrin-A3 [K05462]
- EFNA4 (136144951): (RefSeq) ephrin-A4 isoform X1 [K05462]
- EFNA5 (136159859): (RefSeq) ephrin-A5 isoform X1 [K05462]
- EFNA2 (136167724): (RefSeq) ephrin-A2 [K05462]
- EFNB2 (136144238): (RefSeq) ephrin-B2 [K05463]
- EFNB3 (136149380): (RefSeq) ephrin-B3 [K05463]
- EFNB1 (136153962): (RefSeq) ephrin-B1 [K05463]
- FYN (136150648): tyrosine-protein kinase Fyn [K05703; EC 2.7.10.2]
- SRC (136159577): tyrosine-protein kinase Src [K05704; EC 2.7.10.2]
- ITGB1 (136159163): (RefSeq) integrin beta-1 isoform X1 [K05719]
- PTK2 (136144691): focal adhesion kinase 1 [K05725; EC 2.7.10.2]
- PAK3 (136154813): p21-activated kinase 3 [K05733; EC 2.7.11.1]
- PAK6 (136171742): p21-activated kinase 6 [K05735; EC 2.7.11.1]
- PAK5 (136157760): p21-activated kinase 5 [K05736; EC 2.7.11.1]
- LIMK1 (136158567): LIM domain kinase 1 [K05743; EC 2.7.11.1]
- LIMK2 (136145579): LIM domain kinase 2 [K05744; EC 2.7.11.1]
- ENAH (136168276): enabled [K05746]
- CFL2 (136146879): (RefSeq) cofilin-2 [K05765]
- CFL1 (136169750): (RefSeq) cofilin-1 [K05765]
- SSH1 (136145622): protein phosphatase slingshot [K05766; EC 3.1.3.16, 3.1.3.48]
- SSH2 (136148968): protein phosphatase slingshot [K05766; EC 3.1.3.16, 3.1.3.48]
- SSH3 (136169790): protein phosphatase slingshot [K05766; EC 3.1.3.16, 3.1.3.48]
- PLCG2 (136160877): phosphatidylinositol phospholipase C, gamma-2 [K05859; EC 3.1.4.11]
- PARD6B (136159691): partitioning defective protein 6 [K06093]
- PARD6A (136161079): partitioning defective protein 6 [K06093]
- PARD6G (136167603): partitioning defective protein 6 [K06093]
- PTCH1 (136176535): patched 1 [K06225]
- SMO (136170510): smoothened [K06226]
- PPP3R1 (136164275): serine/threonine-protein phosphatase 2B regulatory subunit [K06268]
- PPP3R2 (136176296): serine/threonine-protein phosphatase 2B regulatory subunit [K06268]
- ILK (136174522): integrin-linked kinase [K06272; EC 2.7.11.1]
- PDPK1 (136160449): 3-phosphoinositide dependent protein kinase-1 [K06276; EC 2.7.11.1]
- SEMA4A (136144382): semaphorin 4 [K06521]
- SEMA4B (136146888): semaphorin 4 [K06521]
- SEMA4G (136160061): semaphorin 4 [K06521]
- SEMA4F (136164536): semaphorin 4 [K06521]
- SEMA4C (136164588): semaphorin 4 [K06521]
- SEMA4D (136176775): semaphorin 4 [K06521]
- SEMA7A (136147025): semaphorin 7 [K06529]
- L1CAM (136153755): L1 cell adhesion molecule [K06550]
- PLXNC1 (136167055): plexin C [K06572]
- ABL1 (136163693): abelson tyrosine-protein kinase 1 [K06619; EC 2.7.10.2]
- NRP1 (136159162): neuropilin 1 [K06724]
- ROBO1 (136152286): roundabout, axon guidance receptor 1 [K06753]
- ROBO2 (136152269): (RefSeq) roundabout homolog 2 isoform X1 [K06754]
- ROBO3 (136169260): roundabout, axon guidance receptor 3 [K06755]
- DCC (136167402): deleted in colorectal carcinoma [K06765]
- NEO1 (136172370): neogenin [K06766]
- PLXNA3 (136153935): plexin A [K06820]
- PLXNA1 (136166976): plexin A [K06820]
- PLXNA2 (136168616): plexin A [K06820]
- PLXNA4 (136170588): plexin A [K06820]
- SLIT1 (136158259): slit 1 [K06838]
- SLIT2 (136147823): slit 2 [K06839]
- SEMA3G (136166767): semaphorin 3 [K06840]
- SEMA3B (136166805): semaphorin 3 [K06840]
- SEMA3F (136166809): semaphorin 3 [K06840]
- SEMA3D (136170908): semaphorin 3 [K06840]
- SEMA3A (136170912): semaphorin 3 [K06840]
- SEMA3E (136170997): semaphorin 3 [K06840]
- SEMA3C (136171175): semaphorin 3 [K06840]
- SEMA5A (136146369): semaphorin 5 [K06841]
- SEMA5B (136173555): semaphorin 5 [K06841]
- SEMA6C (136145833): semaphorin 6 [K06842]
- SEMA6B (136155844): semaphorin 6 [K06842]
- SEMA6A (136155966): semaphorin 6 [K06842]
- SEMA6D (136171733): semaphorin 6 [K06842]
- NTN1 (136148995): netrin 1 [K06843]
- NTN3 (136158448): netrin 3 [K06844]
- NTN4 (136169330): netrin 4 [K06845]
- PTPN11 (136145444): tyrosine-protein phosphatase non-receptor type 11 [K07293; EC 3.1.3.48]
- 136169108: tyrosine-protein phosphatase non-receptor type 11 [K07293; EC 3.1.3.48]
- NCK1 (136173756): NCK adaptor protein 1 [K07365]
- ABLIM2 (136152914): actin-binding LIM protein [K07520]
- ABLIM3 (136156258): actin-binding LIM protein [K07520]
- ABLIM1 (136160146): actin-binding LIM protein [K07520]
- UNC5C (136147951): netrin receptor unc-5 [K07521]
- UNC5B (136159836): netrin receptor unc-5 [K07521]
- UNC5A (136167229): netrin receptor unc-5 [K07521]
- UNC5D (136176777): netrin receptor unc-5 [K07521]
- NTNG1 (136148247): netrin-G1 [K07522]
- LRRC4C (136175055): netrin-G1 ligand [K07523]
- RGS3 (136176297): regulator of G-protein signalling 3 [K07524]
- NGEF (136152073): neuronal guanine nucleotide exchange factor [K07525]
- FES (136147016): tyrosine-protein kinase Fes/Fps [K07527; EC 2.7.10.2]
- DPYSL2 (136176463): dihydropyrimidinase-related protein 2 [K07528]
- RHOD (136168864): Ras homolog gene family, member D [K07530]
- ARHGEF12 (136175293): Rho guanine nucleotide exchange factor 12 [K07532]
- KRAS (136171512): GTPase KRas [K07827]
- NRAS (136147215): (RefSeq) GTPase NRas [K07828]
- RRAS (136157531): Ras-related protein R-Ras [K07829]
- RAC2 (136159400): Ras-related C3 botulinum toxin substrate 2 [K07860]
- RAC3 (136150285): Ras-related C3 botulinum toxin substrate 3 [K07861]
- CXCL12 (136159936): C-X-C motif chemokine 12 [K10031]
- SHH (136171109): sonic hedgehog [K11988]
- MYL9 (136159560): (RefSeq) myosin regulatory light polypeptide 9 [K12755]
- 136166386: myosin regulatory light polypeptide 9 isoform X1 [K12757]
- 136166387: myosin regulatory light chain 12B [K12757]
- BMPR1B (136147856): bone morphogenetic protein receptor type-1B [K13578; EC 2.7.11.30]
- NTNG2 (136163678): netrin-G2 [K16359]
- BMP7 (136159470): bone morphogenetic protein 7 [K16621]
- NFATC2 (136159698): nuclear factor of activated T-cells, cytoplasmic 2 [K17332]
- NFATC3 (136161099): nuclear factor of activated T-cells, cytoplasmic 3 [K17333]
- NFATC4 (136171432): nuclear factor of activated T-cells, cytoplasmic 4 [K17334]
- ROCK2 (136163840): Rho-associated protein kinase 2 [K17388; EC 2.7.11.39]
- PRKCZ (136168451): atypical protein kinase C zeta type [K18952; EC 2.7.11.13]
- GDF7 (136162739): growth differentiation factor 7 [K20013]
- BOC (136173389): brother of CDO [K20020]
- RGMA (136147318): repulsive guidance molecule A [K23096]
